# Thiamine metabolism - Actinobacillus pleuropneumoniae L20 (serotype 5b)
KEGG pathway apl00730
Organism: Actinobacillus pleuropneumoniae L20 (serotype 5b) (Prokaryotes > Bacteria > other Gammaproteobacteria > Actinobacillus)
The steps and any description are KEGG's general ones. This genome's genes are matched to them by orthology.
Class: Metabolism > Metabolism of cofactors and vitamins

## Thiamine biosynthesis, prokaryotes, AIR (+ DXP/tyrosine) => TMP/TPP (module M00127, partly present)
1) Sulfur-carrier protein => Adenylyl-[sulfur-carrier protein]. Sulfur-carrier protein + ATP <=> Adenylyl-[sulfur-carrier protein] + Diphosphate (R07459, EC 2.7.7.73). Catalysed by sulfur carrier protein ThiS adenylyltransferase: thiF (APL_0533).
2) Adenylyl-[sulfur-carrier protein] => Thiocarboxy-[sulfur-carrier protein]. [Enzyme]-S-sulfanylcysteine + Adenylyl-[sulfur-carrier protein] + Reduced acceptor <=> AMP + Thiocarboxy-[sulfur-carrier protein] + [Enzyme]-cysteine + Acceptor (R07461, EC 2.8.1.4). Catalysed by tRNA uracil 4-sulfurtransferase: thiI (APL_1074).
3) New starting compound: L-Tyrosine => Iminoglycine. L-Tyrosine + S-Adenosyl-L-methionine + Reduced acceptor <=> Iminoglycine + 4-Cresol + 5'-Deoxyadenosine + L-Methionine + Acceptor (R10246, EC 4.1.99.19). Catalysed by 2-iminoacetate synthase: thiH (APL_0536).
4) 1-Deoxy-D-xylulose 5-phosphate + Iminoglycine + Thiocarboxy-[sulfur-carrier protein] => 2-[(2R,5Z)-2-Carboxy-4-methylthiazol-5(2H)-ylidene]ethyl phosphate. 1-Deoxy-D-xylulose 5-phosphate + Iminoglycine + Thiocarboxy-[sulfur-carrier protein] <=> 2-[(2R,5Z)-2-Carboxy-4-methylthiazol-5(2H)-ylidene]ethyl phosphate + Sulfur-carrier protein + 2 H2O (R10247, EC 2.8.1.10). Catalysed by thiazole synthase: thiG (APL_0535).
5) 2-[(2R,5Z)-2-Carboxy-4-methylthiazol-5(2H)-ylidene]ethyl phosphate => 2-(2-Carboxy-4-methylthiazol-5-yl)ethyl phosphate. Reaction R09977. No gene is listed for this step.
6) New starting compound: Aminoimidazole ribotide => 4-Amino-2-methyl-5-(phosphooxymethyl)pyrimidine. Reaction R03472. No gene is listed for this step.
7) 4-Amino-2-methyl-5-(phosphooxymethyl)pyrimidine => 4-Amino-5-hydroxymethyl-2-methylpyrimidine diphosphate. ATP + 4-Amino-2-methyl-5-(phosphooxymethyl)pyrimidine <=> ADP + 4-Amino-5-hydroxymethyl-2-methylpyrimidine diphosphate (R04509, EC 2.7.4.7). Catalysed by hydroxymethylpyrimidine/phosphomethylpyrimidine kinase: thiD (APL_0539).
8) 4-Amino-5-hydroxymethyl-2-methylpyrimidine diphosphate + 2-(2-Carboxy-4-methylthiazol-5-yl)ethyl phosphate => Thiamin monophosphate. 4-Amino-5-hydroxymethyl-2-methylpyrimidine diphosphate + 2-(2-Carboxy-4-methylthiazol-5-yl)ethyl phosphate <=> Thiamin monophosphate + Diphosphate + CO2 (R10712, EC 2.5.1.3). Catalysed by thiamine-phosphate pyrophosphorylase: thiE (APL_0540).
9) Thiamin monophosphate => Thiamin diphosphate. ATP + Thiamin monophosphate <=> ADP + Thiamin diphosphate (R00617, EC 2.7.4.16). Catalysed by thiamine-monophosphate kinase: thiL (APL_0202).

## Thiamine salvage pathway, HMP/HET => TMP (module M00899, partly present)
1) 5-(2-Hydroxyethyl)-4-methylthiazole => 4-Methyl-5-(2-phosphooxyethyl)thiazole. Reaction R04448. No gene is listed for this step.
2) New starting compound: 4-Amino-5-hydroxymethyl-2-methylpyrimidine => 4-Amino-2-methyl-5-(phosphooxymethyl)pyrimidine. ATP + 4-Amino-5-hydroxymethyl-2-methylpyrimidine <=> ADP + 4-Amino-2-methyl-5-(phosphooxymethyl)pyrimidine (R03471, EC 2.7.1.49). Catalysed by hydroxymethylpyrimidine/phosphomethylpyrimidine kinase: thiD.
3) 4-Amino-2-methyl-5-(phosphooxymethyl)pyrimidine => 4-Amino-5-hydroxymethyl-2-methylpyrimidine diphosphate. Reaction R04509 (thiD), as in step 7 of module M00127.
4) 4-Amino-5-hydroxymethyl-2-methylpyrimidine diphosphate + 4-Methyl-5-(2-phosphooxyethyl)thiazole => Thiamin monophosphate. 4-Amino-5-hydroxymethyl-2-methylpyrimidine diphosphate + 4-Methyl-5-(2-phosphooxyethyl)thiazole <=> Diphosphate + Thiamin monophosphate (R03223, EC 2.5.1.3). Catalysed by thiamine-phosphate pyrophosphorylase: thiE.

## Further reactions
  Thiamin monophosphate => Thiamine. Thiamin monophosphate + H2O <=> Thiamine + Orthophosphate (R02135, EC 3.1.3.100). Catalysed by ribosome biogenesis GTPase / thiamine phosphate phosphatase: engC (APL_0130).
  Thiamin diphosphate => Thiamin monophosphate. Thiamin diphosphate + H2O <=> Thiamin monophosphate + Orthophosphate (R00615, EC 3.6.1.-). Catalysed by ribosome biogenesis GTPase / thiamine phosphate phosphatase: engC.
  Thiamin diphosphate => Thiamin triphosphate. Thiamin diphosphate + ADP <=> Thiamin triphosphate + AMP (R11319, EC 2.7.4.3). Catalysed by adenylate kinase: adk (APL_1298).
  Thiamine => 4-Amino-5-hydroxymethyl-2-methylpyrimidine + 5-(2-Hydroxyethyl)-4-methylthiazole. Thiamine + H2O <=> 4-Amino-5-hydroxymethyl-2-methylpyrimidine + 5-(2-Hydroxyethyl)-4-methylthiazole + H+ (R02133, EC 3.5.99.2). Catalysed by thiaminase (transcriptional activator TenA): APL_0537.
  4-Amino-5-aminomethyl-2-methylpyrimidine => 4-Amino-5-hydroxymethyl-2-methylpyrimidine. 4-Amino-5-aminomethyl-2-methylpyrimidine + H2O <=> 4-Amino-5-hydroxymethyl-2-methylpyrimidine + Ammonia (R09993, EC 3.5.99.2). Catalysed by thiaminase (transcriptional activator TenA): APL_0537.
  D-Glyceraldehyde 3-phosphate + Pyruvate => 1-Deoxy-D-xylulose 5-phosphate. Pyruvate + D-Glyceraldehyde 3-phosphate <=> 1-Deoxy-D-xylulose 5-phosphate + CO2 (R05636, EC 2.2.1.7). Catalysed by 1-deoxy-D-xylulose-5-phosphate synthase: dxs (APL_0207).
  [Enzyme]-cysteine + L-Cysteine => [Enzyme]-S-sulfanylcysteine. [Enzyme]-cysteine + L-Cysteine <=> [Enzyme]-S-sulfanylcysteine + L-Alanine (R07460, EC 2.8.1.7). Catalysed by cysteine desulfurase: iscS (APL_0931).
